Pyruvate fermentation to lactate in Lachancea nothofagi CBS 11611

Class: Fermentation. Proteins placed by automatic annotation (unreviewed entries).

Sub-pathway: (S)-lactate from pyruvate
Step 1 of 1: L-lactate dehydrogenase (EC 1.1.1.27). Genes: LANO_0F00188G (A0A1G4K547)
  (S)-lactate + NAD(+) = pyruvate + NADH + H(+) [RHEA:23444]
